Chorismate biosynthesis in Brevibacterium linens

Class: Metabolic intermediate biosynthesis. Proteins placed by automatic annotation (unreviewed entries).

Sub-pathway: chorismate from D-erythrose 4-phosphate and phosphoenolpyruvate
Step 1 of 7: 3-deoxy-7-phosphoheptulonate synthase (EC 2.5.1.54). Genes: AE0388_1328 (A0A0B9A2B5)
  D-erythrose 4-phosphate + phosphoenolpyruvate + H2O = 7-phospho-2-dehydro-3-deoxy-D-arabino-heptonate + phosphate [RHEA:14717]
Step 2 of 7: 3-dehydroquinate synthase (EC 4.2.3.4). Genes: aroB (AE0388_0874, A0A0B9AR75)
  7-phospho-2-dehydro-3-deoxy-D-arabino-heptonate = 3-dehydroquinate + phosphate [RHEA:21968]
Step 3 of 7: 3-dehydroquinate dehydratase (EC 4.2.1.10). Genes: aroQ (AE0388_1887, A0A0B9A0E0), aroD (AE0388_3260, A0A0B9A707)
  3-dehydroquinate = 3-dehydroshikimate + H2O [RHEA:21096]
Step 4 of 7: shikimate dehydrogenase (NADP(+)) (EC 1.1.1.25); quinate/shikimate dehydrogenase [NAD(P)(+)] (EC 1.1.1.282); quinate/shikimate dehydrogenase (NAD(+)) (EC 1.1.1.24). Genes: aroE (AE0388_1888, A0A0B9A9N5)
  shikimate + NADP(+) = 3-dehydroshikimate + NADPH + H(+) [RHEA:17737]
  L-quinate + NAD(+) = 3-dehydroquinate + NADH + H(+) [RHEA:22364]
  shikimate + NAD(+) = 3-dehydroshikimate + NADH + H(+) [RHEA:17741]
Step 5 of 7: shikimate kinase (EC 2.7.1.71). Genes: aroK (AE0388_0873, A0A0B9ACV1)
  shikimate + ATP = 3-phosphoshikimate + ADP + H(+) [RHEA:13121]
Step 6 of 7: 3-phosphoshikimate 1-carboxyvinyltransferase (EC 2.5.1.19). Genes: aroA (AE0388_2393, A0A0B9AR50)
  3-phosphoshikimate + phosphoenolpyruvate = 5-O-(1-carboxyvinyl)-3-phosphoshikimate + phosphate [RHEA:21256]
Step 7 of 7: chorismate synthase (EC 4.2.3.5). Genes: aroC (AE0388_0872, A0A0B9A3I6)
  5-O-(1-carboxyvinyl)-3-phosphoshikimate = chorismate + phosphate [RHEA:21020]
